Organism: Facklamia hominis CCUG 36813. Proteins placed by automatic annotation (unreviewed entries).

Member: D-alanine--D-alanine ligase (EC 6.3.2.4). Genes: ddl (HMPREF9706_01044, K1MFS9)
  2 D-alanine + ATP = D-alanyl-D-alanine + ADP + phosphate + H(+) [RHEA:11224]
Member: UDP-N-acetylmuramate dehydrogenase (EC 1.3.1.98). Genes: murB (HMPREF9706_01257, K1LSI6)
  UDP-N-acetyl-alpha-D-muramate + NADP(+) = UDP-N-acetyl-3-O-(1-carboxyvinyl)-alpha-D-glucosamine + NADPH + H(+) [RHEA:12248]
Member: glutamate racemase (EC 5.1.1.3). Genes: murI (HMPREF9706_00580, K1LF30)
  L-glutamate = D-glutamate [RHEA:12813]
Member: UDP-N-acetylmuramoyl-L-alanine--D-glutamate ligase (EC 6.3.2.9). Genes: murD (HMPREF9706_00076, K1M147)
  UDP-N-acetyl-alpha-D-muramoyl-L-alanine + D-glutamate + ATP = UDP-N-acetyl-alpha-D-muramoyl-L-alanyl-D-glutamate + ADP + phosphate + H(+) [RHEA:16429]
Member: UDP-N-acetylglucosamine 1-carboxyvinyltransferase (EC 2.5.1.7). Genes: murA (HMPREF9706_00066, K1M139), murA (HMPREF9706_00944, K1MFL8)
  phosphoenolpyruvate + UDP-N-acetyl-alpha-D-glucosamine = UDP-N-acetyl-3-O-(1-carboxyvinyl)-alpha-D-glucosamine + phosphate [RHEA:18681]
Member: phospho-N-acetylmuramoyl-pentapeptide-transferase (EC 2.7.8.13). Genes: mraY (HMPREF9706_00075, K1LV90)
  UDP-N-acetyl-alpha-D-muramoyl-L-alanyl-gamma-D-glutamyl-L-lysyl-D-alanyl-D-alanine + di-trans,octa-cis-undecaprenyl phosphate = Mur2Ac(oyl-L-Ala-gamma-D-Glu-L-Lys-D-Ala-D-Ala)-di-trans,octa-cis-undecaprenyl diphosphate + UMP [RHEA:21920]
Member: undecaprenyldiphospho-muramoylpentapeptide beta-N-acetylglucosaminyltransferase (EC 2.4.1.227). Genes: murG (HMPREF9706_00077, K1MJK2)
  Mur2Ac(oyl-L-Ala-gamma-D-Glu-L-Lys-D-Ala-D-Ala)-di-trans,octa-cis-undecaprenyl diphosphate + UDP-N-acetyl-alpha-D-glucosamine = beta-D-GlcNAc-(1->4)-Mur2Ac(oyl-L-Ala-gamma-D-Glu-L-Lys-D-Ala-D-Ala)-di-trans,octa-cis-undecaprenyl diphosphate + UDP + H(+) [RHEA:23192]
Member: UDP-N-acetylmuramate--L-alanine ligase (EC 6.3.2.8). Genes: murC (HMPREF9706_01453, K1MD19)
  UDP-N-acetyl-alpha-D-muramate + L-alanine + ATP = UDP-N-acetyl-alpha-D-muramoyl-L-alanine + ADP + phosphate + H(+) [RHEA:23372]
Member: UDP-N-acetylmuramoyl-L-alanyl-D-glutamate--2,6-diaminopimelate ligase (EC 6.3.2.13). Genes: murE (HMPREF9706_00074, K1LMX6)
  UDP-N-acetyl-alpha-D-muramoyl-L-alanyl-D-glutamate + meso-2,6-diaminopimelate + ATP = UDP-N-acetyl-alpha-D-muramoyl-L-alanyl-gamma-D-glutamyl-meso-2,6-diaminopimelate + ADP + phosphate + H(+) [RHEA:23676]
Member: UDP-N-acetylmuramoyl-tripeptide--D-alanyl-D-alanine ligase (EC 6.3.2.10). Genes: murF (HMPREF9706_01043, K1LXW3)
  D-alanyl-D-alanine + UDP-N-acetyl-alpha-D-muramoyl-L-alanyl-gamma-D-glutamyl-meso-2,6-diaminopimelate + ATP = UDP-N-acetyl-alpha-D-muramoyl-L-alanyl-gamma-D-glutamyl-meso-2,6-diaminopimeloyl-D-alanyl-D-alanine + ADP + phosphate + H(+) [RHEA:28374]
  UDP-N-acetyl-alpha-D-muramoyl-L-alanyl-gamma-D-glutamyl-L-lysine + D-alanyl-D-alanine + ATP = UDP-N-acetyl-alpha-D-muramoyl-L-alanyl-gamma-D-glutamyl-L-lysyl-D-alanyl-D-alanine + ADP + phosphate + H(+) [RHEA:16085]
Member: lipid II isoglutaminyl synthase (glutamine-hydrolyzing) (EC 6.3.5.13); glutaminase (EC 3.5.1.2). Genes: gatD (HMPREF9706_00055, K1LV65)
  beta-D-GlcNAc-(1->4)-Mur2Ac(oyl-L-Ala-gamma-D-Glu-L-Lys-D-Ala-D-Ala)-di-trans,octa-cis-undecaprenyl diphosphate + L-glutamine + ATP + H2O = beta-D-GlcNAc-(1->4)-Mur2Ac(oyl-L-Ala-D-isoglutaminyl-L-Lys-D-Ala-D-Ala)-di-trans,octa-cis-undecaprenyl diphosphate + L-glutamate + ADP + phosphate + H(+) [RHEA:57928]
  L-glutamine + H2O = L-glutamate + NH4(+) [RHEA:15889]
Member: lipid II isoglutaminyl synthase (glutamine-hydrolyzing) (EC 6.3.5.13). Genes: murT (HMPREF9706_00056, K1M131)
  beta-D-GlcNAc-(1->4)-Mur2Ac(oyl-L-Ala-gamma-D-Glu-L-Lys-D-Ala-D-Ala)-di-trans,octa-cis-undecaprenyl diphosphate + L-glutamine + ATP + H2O = beta-D-GlcNAc-(1->4)-Mur2Ac(oyl-L-Ala-D-isoglutaminyl-L-Lys-D-Ala-D-Ala)-di-trans,octa-cis-undecaprenyl diphosphate + L-glutamate + ADP + phosphate + H(+) [RHEA:57928]
  beta-D-GlcNAc-(1->4)-Mur2Ac(oyl-L-Ala-gamma-D-Glu-L-Lys-D-Ala-D-Ala)-di-trans,octa-cis-undecaprenyl diphosphate + ATP = beta-D-GlcNAc-(1->4)-Mur2Ac(oyl-L-Ala-gamma-D-O-P-Glu-L-Lys-D-Ala-D-Ala)-di-trans,octa-cis-undecaprenyl diphosphate + ADP [RHEA:59488]
  beta-D-GlcNAc-(1->4)-Mur2Ac(oyl-L-Ala-gamma-D-O-P-Glu-L-Lys-D-Ala-D-Ala)-di-trans,octa-cis-undecaprenyl diphosphate + NH4(+) = beta-D-GlcNAc-(1->4)-Mur2Ac(oyl-L-Ala-D-isoglutaminyl-L-Lys-D-Ala-D-Ala)-di-trans,octa-cis-undecaprenyl diphosphate + phosphate + H(+) [RHEA:57932]
Other members. Genes: HMPREF9706_01120 (K1LE83), HMPREF9706_01310 (K1LER2)

Pathway: peptidoglycan biosynthesis (cell wall biogenesis) in Facklamia hominis CCUG 36813.
